L-threonine biosynthesis in Actinokineospora auranticolor

Class: Amino-acid biosynthesis. Proteins placed by automatic annotation (unreviewed entries).

Sub-pathway: L-threonine from L-aspartate
Step 1 of 5: aspartate kinase (EC 2.7.2.4). Genes: CLV40_112118 (A0A2S6GL33), CLV40_110128 (A0A2S6GMG1)
  L-aspartate + ATP = 4-phospho-L-aspartate + ADP [RHEA:23776]
Step 3 of 5: homoserine dehydrogenase (EC 1.1.1.3). Genes: CLV40_11729 (A0A2S6GI04)
  L-homoserine + NAD(+) = L-aspartate 4-semialdehyde + NADH + H(+) [RHEA:15757]
  L-homoserine + NADP(+) = L-aspartate 4-semialdehyde + NADPH + H(+) [RHEA:15761]
Step 4 of 5: homoserine kinase (EC 2.7.1.39). Genes: thrB (CLV40_11727, A0A2S6GHU0)
  L-homoserine + ATP = O-phospho-L-homoserine + ADP + H(+) [RHEA:13985]
Step 5 of 5: threonine synthase (EC 4.2.3.1). Genes: CLV40_11728 (A0A2S6GHW6)
  O-phospho-L-homoserine + H2O = L-threonine + phosphate [RHEA:10840]
